A KEGG organism pathway
Organism: Athene noctua (little owl) (Eukaryotes > Animals > Birds > Strigiformes)
Genes are placed on KEGG's reference pathway by orthology. The organism may not use every step.
Only part of this genome's gene assignments is listed here.

## Reactions
  5'-Deoxy-5-fluorocytidine => Doxifluridine (JP19/INN). 5'-Deoxy-5-fluorocytidine + H2O <=> 5'-Deoxy-5-fluorouridine + Ammonia (R08221, EC 3.5.4.5). Catalysed by cytidine deaminase: CDA (141969299).
  Fluorouracil (JP19/USP/INN) => 5,6-Dihydro-5-fluorouracil. 5-FU + NADPH + H+ <=> 5,6-Dihydro-5-fluorouracil + NADP+ (R08226, EC 1.3.1.2). Catalysed by dihydropyrimidine dehydrogenase (NADP+): DPYD (141960960).
  alpha-Fluoro-beta-ureidopropionic acid => alpha-Fluoro-beta-alanine. alpha-Fluoro-beta-ureidopropionic acid + H2O <=> alpha-Fluoro-beta-alanine + CO2 + Ammonia (R08228, EC 3.5.1.6). Catalysed by beta-ureidopropionase: UPB1 (141967389).
  Fluorouracil (JP19/USP/INN) <=> 5-Fluorouridine. 5-FU + alpha-D-Ribose 1-phosphate <=> 5-Fluorouridine + Orthophosphate (R08229, EC 2.4.2.3). Catalysed by uridine phosphorylase: UPP1 (141957636), UPP2 (141962364).
  5-Fluorouridine => 5-Fluorouridine monophosphate. 5-Fluorouridine + ATP <=> 5-Fluorouridine monophosphate + ADP (R08232, EC 2.7.1.48). Catalysed by uridine kinase: 141955278, UCKL1 (141967118), UCK1 (141968563).
  5-Fluorouridine monophosphate => 5-Fluorouridine diphosphate. ATP + 5-Fluorouridine monophosphate <=> ADP + 5-Fluorouridine diphosphate (R11891, EC 2.7.4.14). Catalysed by UMP-CMP kinase: CMPK1 (141960579).
  5-Fluorouridine diphosphate => 5-Fluorodeoxyuridine diphosphate. 5-Fluorodeoxyuridine diphosphate + Thioredoxin disulfide + H2O <=> 5-Fluorouridine diphosphate + Thioredoxin (R11893, EC 1.17.4.1). Catalysed by ribonucleoside-diphosphate reductase subunit M1: RRM1 (141966819); ribonucleoside-diphosphate reductase subunit M2: RRM2B (141957319), RRM2 (141967901).
  5-Fluorodeoxyuridine diphosphate => 5-Fluorodeoxyuridine triphosphate. ATP + 5-Fluorodeoxyuridine diphosphate <=> ADP + 5-Fluorodeoxyuridine triphosphate (R11895, EC 2.7.4.6). Catalysed by nucleoside-diphosphate kinase: NME7 (141956891), NME6 (141959497), NME4 (141966654), NME3 (141966655), 141967736, 141967737.
  5-Fluorodeoxyuridine triphosphate => 5-Fluorodeoxyuridine monophosphate. 5-Fluorodeoxyuridine triphosphate + H2O <=> 5-Fluorodeoxyuridine monophosphate + Diphosphate (R11896, EC 3.6.1.23). Catalysed by dUTP diphosphatase: DUT (141965335).
  5-Fluorodeoxyuridine monophosphate => 5-Fluorodeoxyuridine diphosphate. ATP + 5-Fluorodeoxyuridine monophosphate <=> ADP + 5-Fluorodeoxyuridine diphosphate (R11892, EC 2.7.4.14). Catalysed by UMP-CMP kinase: CMPK1.
  5-Fluorouridine diphosphate => 5-Fluorouridine triphosphate. ATP + 5-Fluorouridine diphosphate <=> ADP + 5-Fluorouridine triphosphate (R11894, EC 2.7.4.6). Catalysed by nucleoside-diphosphate kinase: NME7, NME6, NME4, NME3, 141967736, 141967737.
  Floxuridine (USP/INN) => 5-Fluorodeoxyuridine monophosphate. 5-Fluorodeoxyuridine + ATP <=> 5-Fluorodeoxyuridine monophosphate + ADP (R08233, EC 2.7.1.21). Catalysed by thymidine kinase: TK2 (141963889), TK1 (141967820).
  Fluorouracil (JP19/USP/INN) => 5-Fluorouridine monophosphate. 5-FU + 5-Phospho-alpha-D-ribose 1-diphosphate <=> 5-Fluorouridine monophosphate + Diphosphate (R08231, EC 2.4.2.10). Catalysed by uridine monophosphate synthetase: UMPS (141962435).
  Mercaptopurine (INN) => 6-Thiourate. 6-Mercaptopurine + 2 H2O + 2 Oxygen <=> 6-Thiourate + 2 Hydrogen peroxide (R08235, EC 1.17.3.2). Catalysed by xanthine dehydrogenase/oxidase: XDH (141956535).
  Mercaptopurine (INN) => 6-Methylmercaptopurine. 6-Mercaptopurine + S-Adenosyl-L-methionine <=> 6-Methylmercaptopurine + S-Adenosyl-L-homocysteine (R08236, EC 2.1.1.67). Catalysed by thiopurine S-methyltransferase: TPMT (141957756).
  6-Methylmercaptopurine => 6-Methylthiopurine 5'-monophosphate ribonucleotide. 6-Methylmercaptopurine + 5-Phospho-alpha-D-ribose 1-diphosphate <=> 6-Methylthiopurine 5'-monophosphate ribonucleotide + Diphosphate (R08238, EC 2.4.2.8). Catalysed by hypoxanthine phosphoribosyltransferase: 141963745, HPRT1 (141964434).
  Mercaptopurine (INN) => 6-Thioinosine-5'-monophosphate. 6-Mercaptopurine + 5-Phospho-alpha-D-ribose 1-diphosphate <=> 6-Thioinosine-5'-monophosphate + Diphosphate (R08237, EC 2.4.2.8). Catalysed by hypoxanthine phosphoribosyltransferase: 141963745, HPRT1.
  6-Thioinosine-5'-monophosphate => 6-Methylthiopurine 5'-monophosphate ribonucleotide. 6-Thioinosine-5'-monophosphate + S-Adenosyl-L-methionine <=> 6-Methylthiopurine 5'-monophosphate ribonucleotide + S-Adenosyl-L-homocysteine (R08239, EC 2.1.1.67). Catalysed by thiopurine S-methyltransferase: TPMT.
  6-Thioxanthine 5'-monophosphate => 6-Thioguanosine monophosphate. 6-Thioxanthine 5'-monophosphate + ATP + L-Glutamine + H2O <=> 6-Thioguanosine monophosphate + AMP + Diphosphate + L-Glutamate (R08244, EC 6.3.5.2). Catalysed by GMP synthase (glutamine-hydrolysing): GMPS (141963118).
  6-Thioguanosine monophosphate => 6-Methylthioguanosine monophosphate. 6-Thioguanosine monophosphate + S-Adenosyl-L-methionine <=> 6-Methylthioguanosine monophosphate + S-Adenosyl-L-homocysteine (R08246, EC 2.1.1.67). Catalysed by thiopurine S-methyltransferase: TPMT.
  6-Mercaptopurine ribonucleoside triphosphate => 6-Thioinosine-5'-monophosphate. 6-Mercaptopurine ribonucleoside triphosphate + H2O <=> 6-Thioinosine-5'-monophosphate + Diphosphate (R08243, EC 3.6.1.66). Catalysed by XTP/dITP diphosphohydrolase: ITPA (141961388).
  Tioguanine (INN) => 6-Thioguanosine monophosphate. Thioguanine + 5-Phospho-alpha-D-ribose 1-diphosphate <=> 6-Thioguanosine monophosphate + Diphosphate (R08245, EC 2.4.2.8). Catalysed by hypoxanthine phosphoribosyltransferase: 141963745, HPRT1.
  SN-38 => SN38 glucuronide. SN-38 + UDP-glucuronate <=> SN38 glucuronide + UDP (R08259, EC 2.4.1.17). Catalysed by glucuronosyltransferase: 141959719.
  SN38 glucuronide => SN-38. SN38 glucuronide + H2O <=> SN-38 + D-Glucuronate (R08260, EC 3.2.1.31). Catalysed by beta-glucuronidase: GUSB (141968333).

Name of this pathway: Drug metabolism - other enzymes - Athene noctua (little owl)
KEGG pathway anoc00983
Class: Metabolism > Xenobiotics biodegradation and metabolism
